# RNA processing > RNA surveillance > exosome complex > associated co-factor activities > regulatory cofactor (RST1)

Organism: Olea europaea
Source: MapMan bin assignment (PLAZA 5.0)

Genes assigned to this bin (1):
- Oeu006813.1

Identifier: 16.4.1.2.7
Parent bin: RNA processing > RNA surveillance > exosome complex > associated co-factor activities
